Histidine Biosynthesis (SMP0644430)

Organism: Providencia stuartii ATCC 25827
Category: Metabolite Pathway / Metabolic
Propagated by homology from SMP0000830

Description
Histidine biosynthesis starts with a product of PRPP biosynthesis pathway, phosphoribosyl pyrophosphate which interacts with a hydrogen ion through an ATP phosphoribosyltransferase resulting in an pyrophosphate and a phosphoribosyl-ATP. The phosphoribosyl-ATP interacts with water through a phosphoribosyl-AMP cyclohydrolase / phosphoribosyl-ATP pyrophosphatase resulting in the release of pyrophosphate, hydrogen ion and a phosphoribosyl-AMP. The same enzyme proceeds to interact with phosphoribosyl-AMP and water resulting in a 1-(5'-Phosphoribosyl)-5-amino-4-imidazolecarboxamide. The product is then isomerized by a N-(5'-phospho-L-ribosyl-formimino)-5-amino-1-(5'-phosphoribosyl)-4-imidazolecarboxamide isomerase resulting in a PhosphoribosylformiminoAICAR-phosphate, which reacts with L-glutamine through an imidazole glycerol phosphate synthase resulting in a L-glutamic acid, hydrogen ion, 5-aminoimidazole-4-carboxamide and a D-erythro-imidazole-glycerol-phosphate. D-erythro-imidazole-glycerol-phosphate reacts with a imidazoleglycerol-phosphate dehydratase / histidinol-phosphatase, dehydrating the compound and resulting in a imidazole acetol-phosphate. Next, imidazole acetol-phosphate reacts with L-glutamic acid through a histidinol-phosphate aminotransferase, releasing oxoglutaric acid and L-histidinol-phosphate. The latter compound interacts with water and a imidazoleglycerol-phosphate dehydratase / histidinol-phosphatase resulting in L-histidinol and phosphate. L-histidinol interacts with a NAD-driven histidinol dehydrogenase resulting in a Histidinal. Histidinal in turn reacts with water in a NAD driven histidinal dehydrogenase resulting in L-Histidine. L-Histidine then represses ATP phosphoribosyltransferase, regulation its own biosynthesis.

Reactions among these elements
1. Imidazole acetol-phosphate + L-Glutamic acid => Oxoglutaric acid + L-histidinol-phosphate; catalyst:  histidinol-phosphate aminotransferase 	

Proteins
Histidine biosynthesis bifunctional protein hisIE; 1-(5-phosphoribosyl)-5-[(5-phosphoribosylamino)methylideneamino] imidazole-4-carboxamide isomerase; Imidazole glycerol phosphate synthase subunit hisH; Imidazole glycerol phosphate synthase subunit hisF; D,D-heptose 1,7-bisphosphate phosphatase; Histidinol-phosphate aminotransferase; Phosphate acetyltransferase

Genes in the diagram
hslO, hisE, hisA, hisH, hisF, PROSTU_00845, hisC, pta

Compounds and other labels in the diagram
1-(5'-Phosphoribosyl)-5-amino-4-imidazolecarboxamide; 5-Aminoimidazole-4-carboxamide; D-Erythro-imidazole-glycerol-phosphate; Histidinal; Hydrogen Ion; Imidazole acetol-phosphate; L-Glutamic acid; L-Glutamine; L-Histidine; L-Histidinol; L-histidinol-phosphate; NAD; NADH; NAD  H+; Oxoglutaric acid; Phosphate; Phosphoribosyl-AMP; Phosphoribosyl-ATP; PhosphoribosylformiminoAICAR-phosphate; Phosphoribosyl pyrophosphate; Pyrophosphate; Water